# Non-homologous end-joining - Pseudomonas fulva
KEGG pathway pfv03450
Organism: Pseudomonas fulva (Prokaryotes > Bacteria > other Gammaproteobacteria > Pseudomonas)
Derived from the reference map by orthology, which does not show that the pathway is active here.
Class: Genetic Information Processing > Replication and repair

Nonhomologous end joining (NHEJ) eliminates DNA double-strand breaks (DSBs) by direct ligation. NHEJ involves binding of the KU heterodimer to double-stranded DNA ends, recruitment of DNA-PKcs (MRX complex in yeast), processing of ends, and recruitment of the DNA ligase IV (LIG4)-XRCC4 complex, which brings about ligation. A recent study shows that bacteria accomplish NHEJ using just two proteins (Ku and DNA ligase), whereas eukaryotes require many factors. NHEJ repairs DSBs at all stages of the cell cycle, bringing about the ligation of two DNA DSBs without the need for sequence homology, and so is error-prone.

## Genes
- Psefu_2817: DNA repair protein [K10979]
- Psefu_2816: DNA ligase D [K01971; EC 6.5.1.1]
